A KEGG organism pathway
Organism: Thermoanaerobacter sp. X514 (Prokaryotes > Bacteria > Clostridia > Thermoanaerobacter)
Projected from a reference pathway through KEGG orthologs, so not all of it need apply to this organism.

## Genes
* Teth514_0610: D-alanine--D-alanine ligase [K01921; EC 6.3.2.4]
* Teth514_1784: D-alanine--D-alanine ligase [K01921; EC 6.3.2.4]
* Teth514_0964: alanine racemase [K01775; EC 5.1.1.1]
* Teth514_2013: UDP-N-acetylmuramoylalanyl-D-glutamyl-2,6-diaminopimelate--D-alanyl-D-alanyl ligase [K01929; EC 6.3.2.10]
* Teth514_2012: phospho-N-acetylmuramoyl-pentapeptide-transferase [K01000; EC 2.7.8.13]
* Teth514_2009: UDP-N-acetylglucosamine--N-acetylmuramyl-(pentapeptide) pyrophosphoryl-undecaprenol N-acetylglucosamine transferase [K02563; EC 2.4.1.227]

The pathway described above: Vancomycin resistance - Thermoanaerobacter sp. X514
KEGG pathway tex01502
Class: Human Diseases > Drug resistance: antimicrobial

Vancomycin (VCM) is a glycopeptide antibiotic agent that inhibits the synthesis of peptidolgycan in the production of bacterial cell walls. It is active in most Gram-positive bacteria and acts by binding to the D-Ala-D-Ala C-terminus of pentapeptide, thus blocking the addition of subunits to the peptidoglycan backbone. The resistance to VCM was first described among enterococci in the late 1980s in Europe. Subsequently, vancomycin-resistant enteococci (VRE) have been observed in many countries. The genes encoding resistance are carried on plasmids that can tranfer themselves from cell to cell and on tranponsons that can jump from plamids to the chromosome. Up to now, at least six resistance operon types are characterized, namely VanA, VanB, VanC, VanD, VanE and VanG. The VanA and VanB operons are detected on plasmids or in the chromosome, whereas the rest are found in the chromosome. In addition, Streptomyces, which is non-pathogenic, non-glycopeptide-producing actinomycete, also shows high-level resistance to VCM. In Streptomyces, novel genes (vanK and vanJ) are characterized with no counterparts found in the resistance clusters of pathogenic bacteria. The expression of vancomycin resistance pathway is induced by the VanS-VanR two component system, and D-Ala-D-Lac or D-Ala-D-Ser dipsipeptides are formed in place of D-Ala-D-Ala dipeptide. Thus, VCM cannot bind to pentadepsipeptide[D-Lac] or pentadepsipeptide[D-Ser]. The D-Ala-D-Lac variation shows high levels of resistance to VCM, especially in VanA type, wheras the D-Ala-D-Ser variation shows low levels of resistance. The modified pepidoglycan can interact with cross-linking enzymes (PBPs), thus cell wall is successfully formed.
